Pathway: VEGF signaling pathway - Harpia harpyja (harpy eagle)
KEGG pathway hhar04370
Organism: Harpia harpyja (harpy eagle) (Eukaryotes > Animals > Birds > Accipitriformes)
Derived from the reference map by orthology, which does not show that the pathway is active here.
Only part of this genome's gene assignments is listed here.
Class: Environmental Information Processing > Signal transduction

There is now much evidence that VEGFR-2 is the major mediator of VEGF-driven responses in endothelial cells and it is considered to be a crucial signal transducer in both physiologic and pathologic angiogenesis. The binding of VEGF to VEGFR-2 leads to a cascade of different signaling pathways, resulting in the up-regulation of genes involved in mediating the proliferation and migration of endothelial cells and promoting their survival and vascular permeability. For example, the binding of VEGF to VEGFR-2 leads to dimerization of the receptor, followed by intracellular activation of the PLCgamma;PKC-Raf kinase-MEK-mitogen-activated protein kinase (MAPK) pathway and subsequent initiation of DNA synthesis and cell growth, whereas activation of the phosphatidylinositol 3' -kinase (PI3K)-Akt pathway leads to increased endothelial-cell survival. Activation of PI3K, FAK, and p38 MAPK is implicated in cell migration signaling.

Interactions and regulation (reference wiring, genes placed by orthology)
* Key: -> activation, -| inhibition, => induced expression, =| repressed expression, --- binding, -+- dissociation, ..> indirect effect, -/- lost interaction, ... state change.
* VEGFA -> KDR
* KDR -> SH2D2A; PLCG1/PLCG2/128142129 [PLCG1]; SHC2; PTK2; PXN; CDC42; PIK3CD group (PIK3CD, PIK3CB, PIK3CA, PIK3R1, PIK3R2, PIK3R3); SRC
* PLCG1/PLCG2/128142129 [PLCG1] -> PPP3CA group (PPP3CA, PPP3CB, PPP3CC, PPP3R1); 128139585 [PLA2G4]/128139587 [PLA2G4]/128139588 [PLA2G4]; NOS3 via Calcium cation
* PLCG1/PLCG2/128142129 [PLCG1] -> PRKCA/PRKCB via Diacylglycerol
* PLCG1/PLCG2/128142129 [PLCG1] --- SH2D2A
* PRKCA/PRKCB -> RAF1
* PRKCA/PRKCB -> SPHK2/SPHK1 (phosphorylation)
* SPHK2/SPHK1 ..> HRAS/KRAS/NRAS
* HRAS/KRAS/NRAS -> RAF1
* RAF1 -> MAP2K1/MAP2K2 (phosphorylation)
* MAP2K1/MAP2K2 -> MAPK1 (phosphorylation)
* MAPK1 -> 128139585 [PLA2G4]/128139587 [PLA2G4]/128139588 [PLA2G4]
* PPP3CA group -> NFATC2 (dephosphorylation)
* NFATC2 => PTGS2
* SRC -> PIK3CD group
* PIK3CD group -> RAC1/RAC2/RAC3; AKT2/AKT1/AKT3 via Phosphatidylinositol-3,4,5-trisphosphate
* AKT2/AKT1/AKT3 -> NOS3 (phosphorylation)
* AKT2/AKT1/AKT3 -| CASP9 (phosphorylation)
* CDC42 -> MAPK11 group (MAPK11, MAPK12, MAPK13, 128154300 [P38])
* MAPK11 group -> MAPKAPK2/MAPKAPK3 (phosphorylation)
* MAPKAPK2/MAPKAPK3 -> HSPB1 (phosphorylation)

Genes
* PIK3CD (128144595): phosphatidylinositol-4,5-bisphosphate 3-kinase catalytic subunit alpha/beta/delta [K00922; EC 2.7.1.153]
* PIK3CB (128148977): phosphatidylinositol-4,5-bisphosphate 3-kinase catalytic subunit alpha/beta/delta [K00922; EC 2.7.1.153]
* PIK3CA (128149675): phosphatidylinositol-4,5-bisphosphate 3-kinase catalytic subunit alpha/beta/delta [K00922; EC 2.7.1.153]
* 128142129: phosphatidylinositol phospholipase C, gamma-1 [K01116; EC 3.1.4.11]
* PLCG1 (128142824): phosphatidylinositol phospholipase C, gamma-1 [K01116; EC 3.1.4.11]
* PIK3R1 (128136363): phosphoinositide-3-kinase regulatory subunit alpha/beta/delta [K02649]
* PIK3R2 (128147959): phosphoinositide-3-kinase regulatory subunit alpha/beta/delta [K02649]
* PIK3R3 (128147966): phosphoinositide-3-kinase regulatory subunit alpha/beta/delta [K02649]
* PRKCA (128150793): classical protein kinase C alpha type [K02677; EC 2.7.11.13]
* HRAS (128152841): GTPase HRas [K02833]
* PPP3CA (128136273): serine/threonine-protein phosphatase 2B catalytic subunit [K04348; EC 3.1.3.16]
* PPP3CB (128147382): serine/threonine-protein phosphatase 2B catalytic subunit [K04348; EC 3.1.3.16]
* PPP3CC (128149969): serine/threonine-protein phosphatase 2B catalytic subunit [K04348; EC 3.1.3.16]
* RAF1 (128137910): RAF proto-oncogene serine/threonine-protein kinase [K04366; EC 2.7.11.1]
* MAP2K1 (128150730): mitogen-activated protein kinase kinase 1 [K04368; EC 2.7.12.2]
* MAP2K2 (128148593): mitogen-activated protein kinase kinase 2 [K04369; EC 2.7.12.2]
* MAPK1 (128145456): mitogen-activated protein kinase 1/3 [K04371; EC 2.7.11.24]
* RAC1 (128134881): Ras-related C3 botulinum toxin substrate 1 [K04392]
* CDC42 (128143769): cell division control protein 42 [K04393]
* CASP9 (128143671): (RefSeq) caspase-9 [K04399; EC 3.4.22.62]
* MAPK11 (128143540): p38 MAP kinase [K04441; EC 2.7.11.24]
* MAPK12 (128143541): p38 MAP kinase [K04441; EC 2.7.11.24]
* MAPK13 (128154299): p38 MAP kinase [K04441; EC 2.7.11.24]
* 128154300: p38 MAP kinase [K04441; EC 2.7.11.24]
* MAPKAPK2 (128154521): mitogen-activated protein kinase-activated protein kinase 2 [K04443; EC 2.7.11.1]
* MAPKAPK3 (128136790): mitogen-activated protein kinase-activated protein kinase 3 [K04444; EC 2.7.11.1]
* HSPB1 (128149590): heat shock protein beta-1 [K04455]
* AKT2 (128136895): RAC serine/threonine-protein kinase [K04456; EC 2.7.11.1]
* AKT1 (128140023): RAC serine/threonine-protein kinase [K04456; EC 2.7.11.1]
* AKT3 (128150354): RAC serine/threonine-protein kinase [K04456; EC 2.7.11.1]
* SPHK2 (128138206): sphingosine kinase [K04718; EC 2.7.1.91]
* SPHK1 (128151338): sphingosine kinase [K04718; EC 2.7.1.91]
* KDR (128138703): kinase insert domain protein receptor [K05098; EC 2.7.10.1]
* VEGFA (128150032): vascular endothelial growth factor A [K05448]
* SRC (128142793): tyrosine-protein kinase Src [K05704; EC 2.7.10.2]
* PTK2 (128142059): focal adhesion kinase 1 [K05725; EC 2.7.10.2]
* PXN (128145854): paxillin [K05760]
* PLCG2 (128145696): phosphatidylinositol phospholipase C, gamma-2 [K05859; EC 3.1.4.11]
* PPP3R1 (128140444): serine/threonine-protein phosphatase 2B regulatory subunit [K06268]
* KRAS (128142627): GTPase KRas [K07827]
* NRAS (128154782): GTPase NRas [K07828]
* RAC2 (128143203): Ras-related C3 botulinum toxin substrate 2 [K07860]
* RAC3 (128151066): Ras-related C3 botulinum toxin substrate 3 [K07861]
* SH2D2A (128146534): SH2 domain-containing protein 2A [K08273]
* PTGS2 (128148383): prostaglandin-endoperoxide synthase 2 [K11987; EC 1.14.99.1]
* NOS3 (128152128): nitric-oxide synthase, endothelial [K13242; EC 1.14.13.39]
* 128139585: cytosolic phospholipase A2 epsilon-like [K16342; EC 3.1.1.4]
* 128139587: cytosolic phospholipase A2 epsilon-like [K16342; EC 3.1.1.4]
* 128139588: cytosolic phospholipase A2 epsilon-like [K16342; EC 3.1.1.4]
* NFATC2 (128141930): nuclear factor of activated T-cells, cytoplasmic 2 [K17332]
* SHC2 (128148409): SHC-transforming protein 2 [K17447]
* PRKCB (128134523): classical protein kinase C beta type [K19662; EC 2.7.11.13]
